Organism: Enterococcus hermanniensis. Proteins placed by automatic annotation (unreviewed entries).

Member: phosphatidylglycerol--prolipoprotein diacylglyceryl transferase (EC 2.5.1.145). Genes: lgt (RV04_GL001169, A0A1L8TC57), lgt (RV04_GL001638, A0A1L8TP27)
  L-cysteinyl-[prolipoprotein] + a 1,2-diacyl-sn-glycero-3-phospho-(1'-sn-glycerol) = an S-1,2-diacyl-sn-glyceryl-L-cysteinyl-[prolipoprotein] + sn-glycerol 1-phosphate + H(+) [RHEA:56712]

Pathway: lipoprotein biosynthesis (diacylglyceryl transfer) (protein modification) in Enterococcus hermanniensis.
